Histidine biosynthesis in Nitrincola iocasae KXZD1103

Genome GCF_008727795.1 (Gammaproteobacteria); 9 of 11 orthologous groups present.

- PrsA, Phosphoribosylpyrophosphate synthetase (COG0462; EC 2.7.6.1): F5I99_RS04565 (WP_151053858.1, 298 aa), F5I99_RS15530 (WP_151057560.1, 313 aa), F5I99_RS16930 (WP_151058061.1, 404 aa)
- HisG, ATP phosphoribosyltransferase (COG0040; EC 2.4.2.17): F5I99_RS13730 (WP_151056916.1, 214 aa)
- HisI2, Phosphoribosyl-ATP pyrophosphohydrolase (COG0140; EC 3.6.1.31): F5I99_RS17905 (WP_151058409.1, 110 aa)
- HisI1, Phosphoribosyl-AMP cyclohydrolase (COG0139; EC 3.5.4.19): F5I99_RS17910 (WP_151059341.1, 132 aa)
- HisA, Phosphoribosylformimino-5-aminoimidazole carboxamide ribonucleotide (ProFAR) isomerase (COG0106; EC 5.3.1.16): F5I99_RS00615 (WP_151053187.1, 246 aa)
- HisF, Imidazole glycerol-phosphate, synthase subunit (COG0107; EC 4.3.2.10): F5I99_RS00620 (WP_151053188.1, 257 aa), F5I99_RS05195 (WP_151053971.1, 261 aa)
- HisH, Imidazole glycerol-phosphate synthase, glutamine amidotransferase subunit (COG0118; EC 4.3.2.10): F5I99_RS00610 (WP_151053186.1, 215 aa), F5I99_RS05190 (WP_151053970.1, 206 aa)
- HisB2, Imidazole glycerol-phosphate dehydratase (COG0131; EC 4.2.1.19): F5I99_RS00605 (WP_151053185.1, 197 aa)
- HisD, Histidinol dehydrogenase (COG0141; EC 1.1.1.23): F5I99_RS13725 (WP_151056914.1, 436 aa)
Not found in this genome: HisB1/GmhB (COG0241), HIS2 (COG1387)
